Mitophagy - animal - Adelges cooleyi (spruce gall adelgid)
KEGG pathway acoo04137
Organism: Adelges cooleyi (spruce gall adelgid) (Eukaryotes > Animals > Insects > other Insecta)
Derived from the reference map by orthology, which does not show that the pathway is active here.
Class: Cellular Processes > Transport and catabolism

Interactions and regulation (reference wiring, genes placed by orthology)
Key: -> activation, -| inhibition, => induced expression, =| repressed expression, --- binding, -+- dissociation, ..> indirect effect, -/- lost interaction, ... state change.
126834204 [AMFR] -> the complex of RpL40 group (RpL40, RpS27A, 126843262 [UBB_C], 126846899 [UBB_C]) + Marf group (Marf, Miro, 126841945 [FKBP8], 126846357 [TOM70]) (ubiquitination)
Smurf -> the complex of RpL40 group + Marf group (ubiquitination)
126837294 [MARCH5]/126838219 [MARCH5]/126841292 [MARCH5] -> the complex of RpL40 group + Marf group (ubiquitination)
the complex of Pink1 + 126835449 [TOM40]/126836193 [TOM40]/126839794 [TOM40] + 126846357 [TOM70] + Tom20 -> sina group (sina, 126837192 [SIAH1], 126839780 [SIAH1], 126846664 [SIAH1]); ari-1; Atg6
the complex of Pink1 + 126835449 [TOM40]/126836193 [TOM40]/126839794 [TOM40] + 126846357 [TOM70] + Tom20 -> park (phosphorylation)
ari-1 -> the complex of RpL40 group + Marf group (ubiquitination)
sina group -> the complex of RpL40 group + Marf group (ubiquitination)
park -> the complex of RpL40 group + Marf group (ubiquitination)
park -| Marf
Marf --- Opa1
Usp30 -| Marf group
CkIIalpha/CkIIbeta -| 126845613 [FUNDC1] (phosphorylation)
126845613 [FUNDC1] --- Atg8a
Src64B -| 126845613 [FUNDC1] (phosphorylation)
126843607 [PGAM5] -| 126845613 [FUNDC1] (dephosphorylation)
BNIP3 --- Atg8a
PEK -> 126833774 [EIF2S1]/126845153 [EIF2S1] (phosphorylation)
Ras64B/126845728 [KRAS]/126837923 [MRAS] -> 126833267 [HIF1A] (indirect effect)
126833267 [HIF1A] => BNIP3
bsk -> Jra (phosphorylation)
126841945 [FKBP8] --- Atg8a
126842103 [SAM50]/126842123 [SAM50]/126844514 [SAM50] --- Atg8a
Phb2 --- Atg8a
126839127 [MTX] --- Atg8a
Rabex-5 -> Rab5
the complex of Mon1 + Ccz1 -> Rab7
Fis1 -> Tbc1d15-17
Tbc1d15-17 -> Rab7

Genes
RpL40 (126835545): ubiquitin-large subunit ribosomal protein L40e [K02927]
RpS27A (126836259): uncharacterized protein LOC126836259 [K02977]
CkIIalpha (126845648): casein kinase II subunit alpha isoform X1 [K03097; EC 2.7.11.1]
CkIIbeta (126841784): casein kinase II subunit beta [K03115]
126833774: eukaryotic translation initiation factor 2 subunit 1-like [K03237]
126845153: eukaryotic translation initiation factor 2 subunit 1-like [K03237]
bsk (126837874): stress-activated protein kinase JNK isoform X1 [K04440; EC 2.7.11.24]
Jra (126840342): transcription factor AP-1 [K04448]
126837192: E3 ubiquitin-protein ligase SIAH1A-like [K04506; EC 2.3.2.27]
126839780: uncharacterized protein LOC126839780 [K04506; EC 2.3.2.27]
sina (126841325): E3 ubiquitin-protein ligase Siah1 [K04506; EC 2.3.2.27]
126846664: probable E3 ubiquitin-protein ligase sinah [K04506; EC 2.3.2.27]
park (126838391): E3 ubiquitin-protein ligase parkin [K04556; EC 2.3.2.31]
Smurf (126834285): E3 ubiquitin-protein ligase SMURF2 isoform X1 [K04678; EC 2.3.2.26]
IKKepsilon (126835845): serine/threonine-protein kinase TBK1 [K05410; EC 2.7.11.10]
Pink1 (126846898): serine/threonine-protein kinase Pink1, mitochondrial [K05688; EC 2.7.11.1]
Src64B (126838345): tyrosine-protein kinase Src64B [K05704; EC 2.7.10.2]
Marf (126835866): transmembrane GTPase Marf isoform X1 [K06030; EC 3.6.5.-]
126842103: sorting and assembly machinery component 50 homolog B-like [K07277]
126842123: sorting and assembly machinery component 50 homolog B-like [K07277]
126844514: sorting and assembly machinery component 50 homolog isoform X1 [K07277]
126845728: GTPase HRas [K07827]
Ras64B (126833968): ras-like protein 2 [K07830]
126837923: Ras-related protein M-Ras [K07831]
Miro (126843657): mitochondrial Rho GTPase 1 [K07870; EC 3.6.5.-]
Rab5 (126836823): ras-related protein Rab-5C [K07888, K07889]
Rab7 (126835881): ras-related protein Rab-7a [K07897; EC 3.6.5.2]
126833267: hypoxia-inducible factor 1 alpha [K08268]
Atg6 (126833200): beclin-1-like protein [K08334]
Atg8a (126841757): gamma-aminobutyric acid receptor-associated protein [K08341]
126843262: polyubiquitin-F isoform X1 [K08770]
126846899: uncharacterized protein LOC126846899 isoform X1 [K08770]
PEK (126833674): eukaryotic translation initiation factor 2-alpha kinase [K08860; EC 2.7.11.1]
foxo (126835142): forkhead box protein O3 [K09408]
126841945: peptidyl-prolyl cis-trans isomerase FKBP8 [K09574; EC 5.2.1.8]
126834204: E3 ubiquitin-protein ligase AMFR-like [K10636; EC 2.3.2.36]
126837294: E3 ubiquitin-protein ligase MARCHF5-like [K10660; EC 2.3.2.27]
126838219: E3 ubiquitin-protein ligase MARCHF5-like [K10660; EC 2.3.2.27]
126841292: E3 ubiquitin-protein ligase MARCHF5-like [K10660; EC 2.3.2.27]
126835449: mitochondrial import receptor subunit TOM40 homolog 1-like [K11518]
126836193: mitochondrial import receptor subunit TOM40 homolog 1-like [K11518]
126839794: mitochondrial import receptor subunit TOM40 homolog 2-like [K11518]
Usp30 (126839248): ubiquitin carboxyl-terminal hydrolase 30 homolog isoform X1 [K11851; EC 3.4.19.12]
ari-1 (126845888): E3 ubiquitin-protein ligase ariadne-1 [K11968; EC 2.3.2.31]
TER94 (126846161): transitional endoplasmic reticulum ATPase TER94 [K13525]
BNIP3 (126833659): BCL2/adenovirus E1B 19 kDa protein-interacting protein 3 [K15464]
126843607: serine/threonine-protein phosphatase PGAM5, mitochondrial-like isoform X1 [K15637; EC 3.1.3.16]
Opa1 (126837083): dynamin-like 120 kDa protein, mitochondrial isoform X1 [K17079; EC 3.6.5.5]
Phb2 (126846890): prohibitin-2 [K17081]
126846357: mitochondrial import receptor subunit TOM70-like [K17768]
Tom20 (126834728): mitochondrial import receptor subunit TOM20 homolog [K17770]
126839127: metaxin-2-like [K17776]
Atg9 (126839147): autophagy-related protein 9A [K17907]
Fis1 (126840489): mitochondrial fission 1 protein [K17969]
126845613: FUN14 domain-containing protein 1-like isoform X1 [K17986]
Rabex-5 (126841542): rab5 GDP/GTP exchange factor isoform X1 [K20131]
Tbc1d15-17 (126840593): TBC1 domain family member 15 isoform X1 [K20168]
Mon1 (126840598): protein SAND isoform X1 [K20195]
Ccz1 (126843078): vacuolar fusion protein CCZ1 homolog [K27045]
